RNA processing > RNA modification > tRNA methylation > TRM6-TRM61 tRNA adenosine-methyltransferase complex
Anthoceros agrestis, MapMan bin assignment (PLAZA 5.0)

Identifier: 16.5.7.1
Parent bin: RNA processing > RNA modification > tRNA methylation
Child terms with annotated genes: RNA processing > RNA modification > tRNA methylation > TRM6-TRM61 tRNA adenosine-methyltransferase complex > component TRM61 (1); RNA processing > RNA modification > tRNA methylation > TRM6-TRM61 tRNA adenosine-methyltransferase complex > component TRM6 (1)

RNA processing > RNA modification > tRNA methylation > TRM6-TRM61 tRNA adenosine-methyltransferase complex > component TRM61 (1):
AagrBONN_evm.TU.Sc2ySwM_344.690

RNA processing > RNA modification > tRNA methylation > TRM6-TRM61 tRNA adenosine-methyltransferase complex > component TRM6 (1):
AagrBONN_evm.TU.Sc2ySwM_344.355
